L-tyrosine biosynthesis in Lodderomyces orthopsilosis Co 90-125

Class: Amino-acid biosynthesis. Proteins placed by automatic annotation (unreviewed entries).

Sub-pathway: (4-hydroxyphenyl)pyruvate from prephenate (NADP(+) route)
Step 1 of 1: prephenate dehydrogenase (NADP(+)) (EC 1.3.1.13). Genes: CORT_0E00770 (H8X6Q5)
  prephenate + NADP(+) = 3-(4-hydroxyphenyl)pyruvate + CO2 + NADPH [RHEA:21640]
